Pyruvate metabolism in Serpentinimonas maccroryi
Subsystem of KBase model GCF_000828915.1, a genome-scale metabolic model of Serpentinimonas maccroryi. It holds 7 reactions and 7 genes.
The model file names no subsystems; reactions are grouped by the subsystem or pathway that their identifiers have in BiGG, VMH, KEGG or MetaCyc, so a group may be only a fragment of its pathway.

reaction | equation | compartment | EC | gene rule | PMID
phosphate:oxaloacetate carboxy-lyase (adding phosphate;phosphoenolpyruvate-forming) | Phosphate + Oxaloacetate + H+ <=> H2O + CO2 + Phosphoenolpyruvate | cytosol | 4.1.1.31 | SMCB_RS05180 | -
ATP:pyruvate,phosphate phosphotransferase | ATP + Phosphate + Pyruvate <=> PPi + AMP + Phosphoenolpyruvate + 2 H+ | cytosol | 2.7.9.1 | SMCB_RS11135 | -
(S)-Lactate:ferricytochrome-c 2-oxidoreductase | 2 Cytochrome c3+ + L-Lactate <=> Pyruvate + 2 H+ + 2 Cytochrome c2+ | cytosol | 1.1.2.3 | SMCB_RS02515 | -
ATP:pyruvate,water phosphotransferase | H2O + ATP + Pyruvate => Phosphate + AMP + Phosphoenolpyruvate + 3 H+ | cytosol | 2.7.9.2 | SMCB_RS01690 | -
acetyl-CoA:glyoxylate C-acetyltransferase (thioester-hydrolysing, carboxymethyl-forming) | H2O + Acetyl-CoA + Glyoxalate => CoA + H+ + L-Malate | cytosol | 2.3.3.9, 4.1.3.2 | SMCB_RS10815 | -
(S)-Malate:NADP+ oxidoreductase(oxaloacetate-decarboxylating) | NADP + L-Malate => NADPH + CO2 + Pyruvate | cytosol | 1.1.1.40 | SMCB_RS11685 | -
(R)-S-Lactoylglutathione methylglyoxal-lyase (isomerizing) | (R)-S-Lactoylglutathione <=> GSH + 2-Oxopropanal | cytosol | 4.4.1.5 | SMCB_RS04825 | -